Organism: Vibrio genomosp. F6 str. FF-238. Proteins placed by automatic annotation (unreviewed entries).

Sub-pathway: 1,4-dihydroxy-2-naphthoate from chorismate
Step 1 of 7: isochorismate synthase (EC 5.4.4.2). Genes: menF (A130_04435, A0A1E5D242)
  chorismate = isochorismate [RHEA:18985]
Step 2 of 7: 2-succinyl-5-enolpyruvyl-6-hydroxy-3-cyclohexene-1-carboxylic-acid synthase (EC 2.2.1.9). Genes: menD (A130_04440, A0A1E5D163)
  isochorismate + 2-oxoglutarate + H(+) = 5-enolpyruvoyl-6-hydroxy-2-succinyl-cyclohex-3-ene-1-carboxylate + CO2 [RHEA:25593]
Step 3 of 7: 2-succinyl-6-hydroxy-2,4-cyclohexadiene-1-carboxylate synthase (EC 4.2.99.20). Genes: menH (A130_04445, A0A1E5D149)
  5-enolpyruvoyl-6-hydroxy-2-succinyl-cyclohex-3-ene-1-carboxylate = (1R,6R)-6-hydroxy-2-succinyl-cyclohexa-2,4-diene-1-carboxylate + pyruvate [RHEA:25597]
Step 4 of 7: o-succinylbenzoate synthase (EC 4.2.1.113). Genes: menC (A130_04455, A0A1E5D146)
  (1R,6R)-6-hydroxy-2-succinyl-cyclohexa-2,4-diene-1-carboxylate = 2-succinylbenzoate + H2O [RHEA:10196]
Step 6 of 7: 1,4-dihydroxy-2-naphthoyl-CoA synthase (EC 4.1.3.36). Genes: menB (A130_04450, A0A1E5D138)
  2-succinylbenzoyl-CoA + H(+) = 1,4-dihydroxy-2-naphthoyl-CoA + H2O [RHEA:26562]

Pathway: 1,4-dihydroxy-2-naphthoate biosynthesis (quinol/quinone metabolism) in Vibrio genomosp. F6 str. FF-238.
